Reactions with no subsystem in unclassified Oscillibacter (metagenomic species pangenome msp_0505) (part 2 of 2)
Subsystem of Gut microbiome atlas model msp_0505, a genome-scale metabolic model of unclassified Oscillibacter (metagenomic species pangenome msp_0505). It holds 390 reactions.

193. murein D,D-carboxypeptidase (murein5p5p) (periplasm), EC 3.4.16.4
   H2O + two linked disacharide pentapeptide murein units (uncrosslinked, middle of chain) <=> D-Alanine + two linked disacharide pentapeptide and tetrapeptide murein units (uncrosslinked, middle of chain)  (cytosol)

194. murein D,D-carboxypeptidase (murein5p4p) (periplasm), EC 3.4.16.4
   H2O + two linked disacharide pentapeptide and tetrapeptide murein units (uncrosslinked, middle of chain) <=> D-Alanine + two linked disacharide tetrapeptide murein units (uncrosslinked, middle of chain)  (cytosol)

195. murein D,D-carboxypeptidase (murein5p3p) (periplasm), EC 3.4.16.4
   H2O + two linked disacharide pentapeptide and tripeptide murein units (uncrosslinked, middle of chain) <=> D-Alanine + two linked disacharide tetrapeptide and tripeptide murein units (uncrosslinked, middle of chain)  (cytosol)

196. murein L,D-carboxypeptidase (murein4p3p) (periplasm), EC 3.4.17.13
   H2O + two linked disacharide tetrapeptide and tripeptide murein units (uncrosslinked, middle of chain) <=> D-Alanine + two linked disacharide tripeptide murein units (uncrosslinked, middle of chain)  (cytosol)

197. murein D,D-endopeptidase (murein5px4p) (periplasm)
   H2O + two disacharide linked murein units, pentapeptide crosslinked tetrapeptide (A2pm->D-ala) (middle of chain) <=> two linked disacharide pentapeptide and tetrapeptide murein units (uncrosslinked, middle of chain)  (cytosol)

198. 5'-ribonucleotide phosphohydrolase, EC 3.1.3.5
   H2O + 5'-Ribonucleotide => Phosphate + H+ + Ribonucleoside  (cytosol)

199. FACOAL140(ISO), EC 6.2.1.3
   ATP + CoA + H+ + fa1 => PPi + AMP + fa1coa  (cytosol)

200. FACOAL150(anteiso), EC 6.2.1.3
   ATP + CoA + H+ + fa4 => PPi + AMP + fa4coa  (cytosol)

201. FACOAL150(ISO), EC 6.2.1.3
   ATP + CoA + H+ + fa3 => PPi + AMP + fa3coa  (cytosol)

202. FACOAL160(ISO), EC 6.2.1.3
   ATP + CoA + H+ + fa6 => PPi + AMP + fa6coa  (cytosol)

203. FACOAL170(anteiso), EC 6.2.1.3
   ATP + CoA + H+ + fa12 => PPi + AMP + fa12coa  (cytosol)

204. FACOAL170(ISO), EC 6.2.1.3
   ATP + CoA + H+ + fa11 => PPi + AMP + fa11coa  (cytosol)

205. cysteine synthase (Thiosulfate), EC 4.2.99.8, 2.5.1.47, 2.5.1.49
   H2S2O3 + O-Acetyl-L-serine + trdrd => Acetate + Sulfite + L-Cysteine + trdox  (cytosol)

206. Chloride:hydrogen-peroxide oxidoreductase, EC 1.11.1.10
   H2O2 + 2 Cl- + 2 RH <=> 2 H2O + 2 RCl  (cytosol)

207. 3-Acylpyruvate acylhydrolase, EC 3.7.1.5
   H2O + 3-Acylpyruvate => Pyruvate + Carboxylic acid + H+  (cytosol)

208. Orthophosphoric-monoester phosphohydrolase (alkaline optimum), EC 3.1.3.1, 3.1.3.2
   H2O + Phosphate monoester => Phosphate + Alcohol + H+  (cytosol)

209. 2-Lysophosphatidylcholine acylhydrolase, EC 3.1.1.5
   2 H2O + Lecithin => 2 Carboxylic acid + 2 H+ + Glycerophosphocholine  (cytosol)

210. (S)-2-Hydroxy-acid:oxygen 2-oxidoreductase, EC 1.1.3.15
   O2 + (S)-2-Hydroxyacid => H2O2 + 2-Oxo acid  (cytosol)

211. rxn05778, EC 1.4.1.1, 1.4.1.2, 1.4.1.3, 1.4.1.4, 1.4.1.5, 1.4.1.7, 1.4.1.8, 1.4.1.9, 1.4.1.10, 1.4.1.12, 1.4.1.15, 1.4.1.19, 1.4.1.20
   NADH + NH3 + 2-Oxo acid => H2O + NAD + alpha-Amino acid  (cytosol)

212. rxn05779, EC 1.4.1.1, 1.4.1.2, 1.4.1.3, 1.4.1.4, 1.4.1.5, 1.4.1.7, 1.4.1.8, 1.4.1.9, 1.4.1.10, 1.4.1.12, 1.4.1.15, 1.4.1.19, 1.4.1.20
   NADPH + NH3 + 2-Oxo acid => H2O + NADP + alpha-Amino acid  (cytosol)

213. 2,3-Dimethylmalate pyruvate-lyase, EC 4.1.3.32
   (2R,3S)-2,3-Dimethylmalate => Pyruvate + Propionate  (cytosol)

214. triacylglycerol acylhydrolase, EC 3.1.1.3, 3.1.1.34, 3.1.1.79
   H2O + Triglyceride => Carboxylic acid + H+ + 1,2-Diacyl-sn-glycerol  (cytosol)

215. 1,2-Diacyl-sn-glycerol acylhydrolase, EC 3.1.1.3
   H2O + 1,2-Diacyl-sn-glycerol => Carboxylic acid + H+ + 2-Glyceride  (cytosol)

216. NADH:ubiquinone oxidoreductase, EC 1.6.5.3
   NADH + H+ + Q => NAD + QH2  (cytosol)

217. rxn06285, EC 2.1.1.72
   S-Adenosyl-L-methionine + DNA adenine => S-Adenosyl-homocysteine + H+ + DNA 6-methylaminopurine  (cytosol)

218. (3R)-3-Hydroxyacyl-CoA hydro-lyase, EC 4.2.1.17
   (R)-3-Hydroxyacyl-CoA <=> H2O + cis-2,3-Dehydroacyl-CoA  (cytosol)

219. ADP-D-ribosyl-[dinitrogen reductase] ADPribosylhydrolase, EC 3.2.2.24
   H2O + ADP-D-ribosyl-[dinitrogen reductase] <=> ADP-D-ribose + [Dinitrogen reductase]  (cytosol)

220. rxn06394, EC 3.2.1.18
   H2O + GM3 => Neu5Ac + LacCer  (cytosol)

221. Hydrogen selenide:NADP+ oxidoreductase, EC 1.8.1.2
   3 NADP + 9 H+ + Selenite => 3 H2O + 3 NADPH + Selenide  (cytosol)

222. 5,10-Methylenetetrahydrofolate:tRNA-UpsiC, EC 2.1.1.74
   5-10-Methylenetetrahydrofolate + FADH2 + tRNA UpsiC => FAD + Tetrahydrofolate + tRNA TpsiC  (cytosol)

223. tRNA-guanine:queuine tRNA-ribosyltransferase, EC 2.4.2.29
   Base Q + tRNA guanine => H+ + Guanine + tRNA queuine  (cytosol)

224. (S)-2-haloacid halidohydrolase, EC 3.8.1.2, 3.8.1.10
   H2O + (S)-2-Haloacid <=> 2 H+ + Halide + (R)-2-Hydroxyacid  (cytosol)

225. Monocarboxylic acid amide amidohydrolase, EC 3.5.1.4
   H2O + Monocarboxylic acid amide => NH3 + Carboxylic acid  (cytosol)

226. UDPglucose:poly(glycerol-phosphate) alpha-D-glucosyltransferase, EC 2.4.1.52
   UDP-glucose + (Glycerophosphate)n <=> UDP + alpha-D-Glucosylpoly(glycerol phosphate)  (cytosol)

227. S-(2-Hydroxyacyl)glutathione hydrolase, EC 3.1.2.6
   H2O + S-(2-Hydroxyacyl)glutathione => GSH + 2-Hydroxy carboxylate  (cytosol)

228. arsenate reductase, EC 1.20.4.1
   2 GSH + 2 H+ + Arsenate <=> H2O + Oxidized glutathione + Arsenite  (cytosol)

229. (5-Glutamyl)-peptide:amino-acid 5-glutamyltransferase, EC 2.3.2.2
   H+ + Amino acid + (5-L-Glutamyl)-peptide <=> Peptide + 5-L-Glutamyl amino acid  (cytosol)

230. (5-Glutamyl)-peptide:amino-acid 5-glutamyltransferase, EC 2.3.2.2
   H+ + Se-Methylselenocysteine + (5-L-Glutamyl)-peptide <=> 5-L-Glutamyl-Se-methylselenocysteine + Peptide  (cytosol)

231. Aminoacyl-tRNA aminoacylhydrolase, EC 3.1.1.29
   H2O + N-Substituted aminoacyl-tRNA => H+ + tRNA + N-Substituted amino acid  (cytosol)

232. 2'-Deoxyribonucleoside triphosphate:oxydized-thioredoxin, EC 1.17.4.2
   Ribonucleoside triphosphate + trdrd => H2O + 2'-Deoxyribonucleoside triphosphate + trdox  (cytosol)

233. Phosphatidylcholine:retinol-(cellular-retinol-binding-protein), EC 2.3.1.135
   Lecithin + Retinol-(cellular-retinol-binding-protein) <=> 3-Lysolecithin + Retinyl-ester-(cellular-retinol-binding-protein)  (cytosol)

234. 2-Acyl-sn-glycero-3-phosphocholine acylhydrolase, EC 3.1.1.5
   H2O + 3-Lysolecithin => Carboxylic acid + H+ + Glycerophosphocholine  (cytosol)

235. Biotin:apo-[acetyl-CoA:carbondioxide ligase (ADP-forming)] ligase, EC 6.3.4.15
   ATP + H+ + BIOT + Apo-[acetyl-CoA carboxylase] => PPi + AMP + Holo-[acetyl-CoA carboxylase]  (cytosol)

236. rxn06752, EC 3.2.1.18
   H2O + GM2 => Neu5Ac + GA2  (cytosol)

237. beta-D-Galactosyl-1,4-beta-D-glucosylceramide, EC 3.2.1.52
   H2O + GA2 => N-Acetyl-D-chondrosamine + LacCer  (cytosol)

238. rxn06760, EC 3.2.1.18
   H2O + GD1a => Neu5Ac + GM1  (cytosol)

239. Formate acetyltransferase-glycine, EC 1.97.1.4
   S-Adenosyl-L-methionine + Dihydroflavodoxin + [Formate C-acetyltransferase]-glycine <=> L-Methionine + 5'-Deoxyadenosine + Flavodoxin semiquinone + [Formate C-acetyltransferase]-glycin-2-yl radical  (cytosol)

240. Cyanoglycoside glucohydrolase, EC 3.2.1.21
   H2O + Cyanoglycoside => D-Glucose + Cyanohydrin  (cytosol)

241. UDP-glucose:1,2-diacyl-3-O-(alpha-D-glucopyranosyl)-sn-glycerol, EC 2.4.1.208
   UDP-glucose + 1,2-Diacyl-3-O-(alpha-D-glucopyranosyl)-sn-glycerol <=> UDP + Glcalpha1->2Glcalpha1->3acyl2Gro  (cytosol)

242. Formyl-L-methionyl peptide amidohydrolase, EC 3.5.1.88
   H2O + Formyl-L-methionyl peptide <=> Formate + H+ + Methionyl peptide  (cytosol)

243. rubredoxin:superoxide oxidoreductase, EC 1.15.1.2
   2 H+ + O2- + Reduced rubredoxin <=> H2O2 + Oxidized rubredoxin  (cytosol)

244. rxn07056, EC 3.5.1.1, 3.5.1.2, 3.5.1.3, 3.5.1.4, 3.5.1.5, 3.5.1.6, 3.5.1.12, 3.5.1.19, 3.5.1.20, 3.5.1.29, 3.5.1.30, 3.5.1.35, 3.5.1.38, 3.5.1.42, 3.5.1.43, 3.5.1.44
   H2O + Amide => NH3 + Carboxylic acid  (cytosol)

245. rxn07059, EC 3.5.3.5, 3.5.3.6, 3.5.3.9, 3.5.3.12, 3.5.3.13
   NH3 + Amide => H2O + H+ + Amidines  (cytosol)

246. n-alkanal:NAD+ 2-oxidoreductase, EC 1.3.1.74
   NAD + n-Alkanal <=> NADH + H+ + Alk-2-enal  (cytosol)

247. n-alkanal:NADP+ 2-oxidoreductase, EC 1.3.1.74
   NADP + n-Alkanal <=> NADPH + H+ + Alk-2-enal  (cytosol)

248. NADH:quinone oxidoreductase, EC 1.6.5.2
   NADH + H+ + Chinone => NAD + Quinol  (cytosol)

249. FAD AMP-lyase (cyclic-FMN-forming), EC 4.6.1.15
   AMP + Riboflavin cyclic-4',5'-phosphate => FAD  (cytosol)

250. rxn07846, EC 4.6.1.-
   2 GTP <=> 2 PPi + cdiGMP  (cytosol)

251. 3-oxoacyl-[acyl-carrier-protein] reductase (n-C12:1), EC 1.1.1.100
   NADPH + H+ + 3-oxo-cis-dodec-5-enoyl-[acyl-carrier protein] => NADP + (R)-3-hydroxy-cis-dodec-5-enoyl-[acyl-carrier protein]  (cytosol)

252. 3-oxoacyl-[acyl-carrier-protein] reductase (n-C14:1), EC 1.1.1.100
   NADPH + H+ + 3-oxo-cis-myristol-7-eoyl-[acyl-carrier protein] => NADP + (R)-3-hydroxy-cis-myristol-7-eoyl-[acyl-carrier protein]  (cytosol)

253. 3-oxoacyl-[acyl-carrier-protein] reductase (n-C16:1), EC 1.1.1.100
   NADPH + H+ + 3-oxo-cis-palm-9-eoyl-[acyl-carrier protein] => NADP + (R)-3-hydroxy-cis-palm-9-eoyl-[acyl-carrier protein]  (cytosol)

254. 3-oxoacyl-[acyl-carrier-protein] reductase (n-C18:0), EC 1.1.1.100
   NADPH + H+ + 3-Oxooctadecanoyl-[acyl-carrier protein] => NADP + R-3-Hydroxyoctadecanoyl-acyl-carrierprotein-  (cytosol)

255. 3-oxoacyl-[acyl-carrier-protein] reductase (n-C18:1), EC 1.1.1.100
   NADPH + H+ + 3-oxo-cis-vacc-11-enoyl-[acyl-carrier protein] => NADP + (R)-3-hydroxy-cis-vacc-11-enoyl-[acyl-carrier protein]  (cytosol)

256. 3-oxoacyl-[acyl-carrier-protein] reductase (n-C4:0), EC 1.1.1.100
   NADPH + H+ + Acetoacetyl-ACP => NADP + (R)-3-Hydroxyacyl-[acyl-carrier protein]  (cytosol)

257. Arbutin 6-phosphate glucohydrolase, EC 3.2.1.86
   H2O + Arbutin-6P => D-glucose-6-phosphate + Quinol  (cytosol)

258. diacylglycerol kinase (n-C12:0), EC 2.7.1.107
   ATP + 1,2-Diacyl-sn-glycerol didodecanoyl => ADP + 1,2-didodecanoyl-sn-glycerol 3-phosphate  (cytosol)

259. diacylglycerol kinase (n-C14:0), EC 2.7.1.107
   ATP + 1,2-Diacyl-sn-glycerol ditetradecanoyl => ADP + 1,2-ditetradecanoyl-sn-glycerol 3-phosphate  (cytosol)

260. diacylglycerol kinase (n-C14:1), EC 2.7.1.107
   ATP + 1,2-Diacyl-sn-glycerol ditetradec-7-enoyl => ADP + 1,2-ditetradec-7-enoyl-sn-glycerol 3-phosphate  (cytosol)

261. diacylglycerol kinase (n-C16:0), EC 2.7.1.107
   ATP + 1,2-Diacyl-sn-glycerol dihexadecanoyl => ADP + 1,2-dihexadecanoyl-sn-glycerol 3-phosphate  (cytosol)

262. diacylglycerol kinase (n-C16:1), EC 2.7.1.107
   ATP + 1,2-Diacyl-sn-glycerol dihexadec-9-enoyl => ADP + 1,2-dihexadec-9-enoyl-sn-glycerol 3-phosphate  (cytosol)

263. diacylglycerol kinase (n-C18:0), EC 2.7.1.107
   ATP + 1,2-Diacyl-sn-glycerol dioctadecanoyl => ADP + 1,2-dioctadecanoyl-sn-glycerol 3-phosphate  (cytosol)

264. diacylglycerol kinase (n-C18:1), EC 2.7.1.107
   ATP + 1,2-Diacyl-sn-glycerol dioctadec-11-enoyl => ADP + 1,2-dioctadec-11-enoyl-sn-glycerol 3-phosphate  (cytosol)

265. 3-hydroxyacyl-CoA dehydratase (3-hydroxyoctadecanoyl-CoA), EC 4.2.1.17
   H2O + (2E)-Octadecenoyl-CoA => (S)-3-Hydroxyoctadecanoyl-CoA  (cytosol)

266. fatty-acid-CoA ligase (decanoate transport via vectoral Co-A coupling), EC 6.2.1.3
   ATP + CoA + H+ + Decanoate => PPi + AMP + Decanoyl-CoA  (cytosol)

267. fatty-acid-CoA ligase (hexanoate transport via vectoral Co-A coupling), EC 6.2.1.3
   ATP + CoA + H+ + Hexanoate => PPi + AMP + Hexanoyl-CoA  (cytosol)

268. fatty-acid-CoA ligase (octanoate transport via vectoral Co-A coupling), EC 6.2.1.3
   ATP + CoA + H+ + octanoate => PPi + AMP + Octanoyl-CoA  (cytosol)

269. Glycerophosphodiester phosphodiesterase (Glycerophosphoserine), EC 3.1.4.46
   H2O + Glycerophosphoserine => L-Serine + Glycerol-3-phosphate  (cytosol)

270. heptosyltransferase IV (LPS core synthesis), EC 2.4.1.56
   ADP-L-glycero-D-manno-heptose + glucosyl-glucosyl-galactosyl-glucosyl-inner core oligosaccharide lipid A <=> ADP + core oligosaccharide lipid A  (cytosol)

271. L-Lactate dehydrogenase (ubiquinone), EC 1.1.2.3
   L-Lactate + Ubiquinone-8 => Pyruvate + Ubiquinol-8  (cytosol)

272. L-Lactate dehydrogenase (menaquinone), EC 1.1.2.3
   L-Lactate + Menaquinone 8 => Pyruvate + Menaquinol 8  (cytosol)

273. Lysophospholipase L1 (2-acylglycerophosphoethanolamine, n-C12:0) (periplasm), EC 3.1.1.5
   H2O + 1-Acyl-sn-glycero-3-phosphoethanolamine dodecanoyl => H+ + Glycerophosphoethanolamine + ddca  (cytosol)

274. Lysophospholipase L1 (2-acylglycerophosphoethanolamine, n-C14:0) (periplasm), EC 3.1.1.5
   H2O + 1-Acyl-sn-glycero-3-phosphoethanolamine tetradecanoyl => H+ + Glycerophosphoethanolamine + Myristic acid  (cytosol)

275. Lysophospholipase L1 (2-acylglycerophosphoethanolamine, n-C14:1) (periplasm), EC 3.1.1.5
   H2O + 1-Acyl-sn-glycero-3-phosphoethanolamine tetradec-7-enoyl => H+ + Glycerophosphoethanolamine + tetradecenoate  (cytosol)

276. Lysophospholipase L1 (2-acylglycerophosphoethanolamine, n-C16:0) (periplasm), EC 3.1.1.5
   H2O + 1-Acyl-sn-glycero-3-phosphoethanolamine hexadecanoyl => H+ + Palmitate + Glycerophosphoethanolamine  (cytosol)

277. Lysophospholipase L1 (2-acylglycerophosphoethanolamine, n-C16:1) (periplasm), EC 3.1.1.5
   H2O + 1-Acyl-sn-glycero-3-phosphoethanolamine hexadec-9-enoyl => H+ + Glycerophosphoethanolamine + hexadecenoate  (cytosol)

278. Lysophospholipase L1 (2-acylglycerophosphoethanolamine, n-C18:0) (periplasm), EC 3.1.1.5
   H2O + H+ + L-2-Lysophosphatidylethanolamine => Glycerophosphoethanolamine + ocdca  (cytosol)

279. Lysophospholipase L1 (2-acylglycerophosphoethanolamine, n-C18:1) (periplasm), EC 3.1.1.5
   H2O + L-2-Lysophosphatidylethanolamine => H+ + Glycerophosphoethanolamine + octadecenoate  (cytosol)

280. Lysophospholipase L1 (2-acylglycerophosphoglycerol, n-C12:0) (periplasm), EC 3.1.1.5
   H2O + 1-Acyl-sn-glycero-3-phosphoglycerol dodecanoyl => H+ + ddca + Glycerophosphoglycerol  (cytosol)

281. Glycerophosphodiester phosphodiesterase (Glycerophosphoglycerol), EC 3.1.4.46
   H2O + Glycerophosphoglycerol => Glycerol-3-phosphate + Glycerol  (cytosol)

282. Lysophospholipase L1 (2-acylglycerophosphoglycerol, n-C14:0) (periplasm), EC 3.1.1.5
   H2O + 1-Acyl-sn-glycero-3-phosphoglycerol tetradecanoyl => H+ + Glycerophosphoglycerol + Myristic acid  (cytosol)

283. Lysophospholipase L1 (2-acylglycerophosphoglycerol, n-C14:1) (periplasm), EC 3.1.1.5
   H2O + 1-Acyl-sn-glycero-3-phosphoglycerol tetradec-7-enoyl => H+ + Glycerophosphoglycerol + tetradecenoate  (cytosol)

284. Lysophospholipase L1 (2-acylglycerophosphoglycerol, n-C16:0) (periplasm), EC 3.1.1.5
   H2O + 1-Acyl-sn-glycero-3-phosphoglycerol hexadecanoyl => H+ + Palmitate + Glycerophosphoglycerol  (cytosol)

285. Lysophospholipase L1 (2-acylglycerophosphoglycerol, n-C16:1) (periplasm), EC 3.1.1.5
   H2O + 1-Acyl-sn-glycero-3-phosphoglycerol hexadec-9-enoyl => H+ + Glycerophosphoglycerol + hexadecenoate  (cytosol)

286. Lysophospholipase L1 (2-acylglycerophosphoglycerol, n-C18:0) (periplasm), EC 3.1.1.5
   H2O + 1-Acyl-sn-glycero-3-phosphoglycerol octadecanoyl => H+ + ocdca + Glycerophosphoglycerol  (cytosol)

287. Lysophospholipase L1 (2-acylglycerophosphoglycerol, n-C18:1) (periplasm), EC 3.1.1.5
   H2O + 1-Acyl-sn-glycero-3-phosphoglycerol octadec-11-enoyl => H+ + Glycerophosphoglycerol + octadecenoate  (cytosol)

288. Lysophospholipase L2 (2-acylglycerophosphotidate, n-C12:0), EC 3.1.1.5
   H2O + 2-dodecanoyl-sn-glycerol 3-phosphate => H+ + Glycerol-3-phosphate + ddca  (cytosol)

289. Lysophospholipase L2 (2-acylglycerophosphotidate, n-C14:0), EC 3.1.1.5
   H2O + 2-tetradecanoyl-sn-glycerol 3-phosphate => H+ + Glycerol-3-phosphate + Myristic acid  (cytosol)

290. Lysophospholipase L2 (2-acylglycerophosphotidate, n-C14:1), EC 3.1.1.5
   H2O + 2-tetradec-7-enoyl-sn-glycerol 3-phosphate => H+ + Glycerol-3-phosphate + tetradecenoate  (cytosol)

291. Lysophospholipase L2 (2-acylglycerophosphotidate, n-C16:0), EC 3.1.1.5
   H2O + 2-hexadecanoyl-sn-glycerol 3-phosphate => H+ + Glycerol-3-phosphate + Palmitate  (cytosol)

292. Lysophospholipase L2 (2-acylglycerophosphotidate, n-C16:1), EC 3.1.1.5
   H2O + 2-hexadec-9-enoyl-sn-glycerol 3-phosphate => H+ + Glycerol-3-phosphate + hexadecenoate  (cytosol)

293. Lysophospholipase L2 (2-acylglycerophosphotidate, n-C18:0), EC 3.1.1.5
   H2O + 2-octadecanoyl-sn-glycerol 3-phosphate => H+ + Glycerol-3-phosphate + ocdca  (cytosol)

294. Lysophospholipase L2 (2-acylglycerophosphotidate, n-C18:1), EC 3.1.1.5
   H2O + 2-octadec-11-enoyl-sn-glycerol 3-phosphate => H+ + Glycerol-3-phosphate + octadecenoate  (cytosol)

295. Lysophospholipase L2 (2-acylglycerophosphoethanolamine, n-C12:0), EC 3.1.1.5
   H2O + 2-Acyl-sn-glycero-3-phosphoethanolamine dodecanoyl => H+ + Glycerophosphoethanolamine + ddca  (cytosol)

296. Lysophospholipase L2 (2-acylglycerophosphoethanolamine, n-C14:0), EC 3.1.1.5
   H2O + 2-Acyl-sn-glycero-3-phosphoethanolamine tetradecanoyl => H+ + Glycerophosphoethanolamine + Myristic acid  (cytosol)

297. Lysophospholipase L2 (2-acylglycerophosphoethanolamine, n-C14:1), EC 3.1.1.5
   H2O + 2-Acyl-sn-glycero-3-phosphoethanolamine tetradec-7-enoyl => H+ + Glycerophosphoethanolamine + tetradecenoate  (cytosol)

298. Lysophospholipase L2 (2-acylglycerophosphoethanolamine, n-C16:0), EC 3.1.1.5
   H2O + 2-Acyl-sn-glycero-3-phosphoethanolamine (n-C16:0) => H+ + Palmitate + Glycerophosphoethanolamine  (cytosol)

299. Lysophospholipase L2 (2-acylglycerophosphoethanolamine, n-C16:1), EC 3.1.1.5
   H2O + 2-Acyl-sn-glycero-3-phosphoethanolamine hexadec-9-enoyl => H+ + Glycerophosphoethanolamine + hexadecenoate  (cytosol)

300. Lysophospholipase L2 (2-acylglycerophosphoethanolamine, n-C18:0), EC 3.1.1.5
   H2O + 2-Acyl-sn-glycero-3-phosphoethanolamine (n-C18:0) => H+ + Glycerophosphoethanolamine + ocdca  (cytosol)

301. Lysophospholipase L2 (2-acylglycerophosphoethanolamine, n-C18:1), EC 3.1.1.5
   H2O + 2-Acyl-sn-glycero-3-phosphoethanolamine octadec-11-enoyl => H+ + Glycerophosphoethanolamine + octadecenoate  (cytosol)

302. Lysophospholipase L2 (2-acylglycerophosphoglycerol, n-C12:0), EC 3.1.1.5
   H2O + 2-Acyl-sn-glycero-3-phosphoglycerol dodecanoyl => H+ + ddca + Glycerophosphoglycerol  (cytosol)

303. Lysophospholipase L2 (2-acylglycerophosphoglycerol, n-C14:0), EC 3.1.1.5
   H2O + 2-Acyl-sn-glycero-3-phosphoglycerol tetradecanoyl => H+ + Glycerophosphoglycerol + Myristic acid  (cytosol)

304. Lysophospholipase L2 (2-acylglycerophosphoglycerol, n-C14:1), EC 3.1.1.5
   H2O + 2-Acyl-sn-glycero-3-phosphoglycerol tetradec-7-enoyl => H+ + Glycerophosphoglycerol + tetradecenoate  (cytosol)

305. Lysophospholipase L2 (2-acylglycerophosphoglycerol, n-C16:0), EC 3.1.1.5
   H2O + 2-Acyl-sn-glycero-3-phosphoglycerol hexadecanoyl => H+ + Palmitate + Glycerophosphoglycerol  (cytosol)

306. Lysophospholipase L2 (2-acylglycerophosphoglycerol, n-C16:1), EC 3.1.1.5
   H2O + 2-Acyl-sn-glycero-3-phosphoglycerol hexadec-9-enoyl => H+ + Glycerophosphoglycerol + hexadecenoate  (cytosol)

307. Lysophospholipase L2 (2-acylglycerophosphoglycerol, n-C18:0), EC 3.1.1.5
   H2O + 2-Acyl-sn-glycero-3-phosphoglycerol octadecanoyl => H+ + ocdca + Glycerophosphoglycerol  (cytosol)

308. Lysophospholipase L2 (2-acylglycerophosphoglycerol, n-C18:1), EC 3.1.1.5
   H2O + 2-Acyl-sn-glycero-3-phosphoglycerol octadec-11-enoyl => H+ + Glycerophosphoglycerol + octadecenoate  (cytosol)

309. Lysyl-tRNA synthetase, EC 6.1.1.6
   ATP + L-Lysine + H+ + tRNA(Lys) => PPi + AMP + L-Lysine-tRNA (Lys)  (cytosol)

310. murein L,D-carboxypeptidase (murein5px4p) (periplasm), EC 3.4.17.13
   H2O + two disacharide linked murein units, pentapeptide crosslinked tetrapeptide (A2pm->D-ala) (middle of chain) <=> Ala-Ala + two disacharide linked murein units, tripeptide crosslinked tetrapeptide (A2pm->D-ala) (middle of chain)  (cytosol)

311. murein L,D-carboxypeptidase (murein5p5p) (periplasm), EC 3.4.17.13
   H2O + two linked disacharide pentapeptide murein units (uncrosslinked, middle of chain) <=> Ala-Ala + two linked disacharide pentapeptide and tripeptide murein units (uncrosslinked, middle of chain)  (cytosol)

312. 5'-nucleotidase (dIMP), EC 3.1.3.5
   H2O + dIMP => Phosphate + H+ + Deoxyinosine  (cytosol)

313. Nucleoside triphosphate tripolyhydrolase, EC 3.1.5.1
   H2O + GTP => H+ + Guanosine + Triphosphate  (cytosol)

314. polyphosphate kinase, EC 2.7.4.1
   ATP + Phosphate + H+ <=> ADP + PPi  (cytosol)

315. Sulfate adenyltransferase, EC 2.7.7.4
   H2O + ATP + GTP + Sulfate => Phosphate + PPi + GDP + APS  (cytosol)

316. UDP-N-acetyl-D-glucosamine pyrophosphohydrolase (periplasm), EC 3.6.1.45
   H2O + UDP-N-acetylglucosamine => UMP + N-Acetyl-D-glucosamine1-phosphate  (cytosol)

317. UDPgalactose pyrophosphohydrolase, EC 3.6.1.45
   H2O + UDP-galactose => UMP + D-Galactose 1-phosphate  (cytosol)

318. UDP-D-glucuronate pyrophosphohydrolase (periplasm), EC 3.6.1.45
   H2O + UDPglucuronate => UMP + D-Glucuronate 1-phosphate  (cytosol)

319. 1,4-alpha-glucan branching enzyme, EC 2.4.1.18
   Amylose <=> Glycogen  (cytosol)

320. cpd00155 phosphorylase, EC 2.4.1.1
   Phosphate + H+ + Glycogen <=> Glucose-1-phosphate + glycogen(n-1)  (cytosol)

321. glycogen phosphorylase, EC 2.4.1.1
   Phosphate + H+ + branching glycogen <=> Glucose-1-phosphate + glycogen(n-1)branch  (cytosol)

322. glycogen synthase (ADPGlc), EC 2.4.1.21
   ADPglucose + glycogen(n-1) <=> ADP + Glycogen  (cytosol)

323. 1,4-alpha-glucan branching enzyme (glycogen -> bglycogen), EC 2.4.1.18
   Glycogen <=> branching glycogen  (cytosol)

324. glycogen synthase (UDPGlc), EC 2.4.1.11
   UDP-glucose + glycogen(n-1) <=> UDP + Glycogen  (cytosol)

325. methyisocitrate lyase, mitochondrial, EC 4.1.3.30
   2-Methylcitrate => Pyruvate + Succinate  (cytosol)

326. glutamate-5-semialdehyde dehydrogenase, EC 1.2.1.41
   NADH + L-Glutamyl 5-phosphate <=> NAD + Phosphate + L-Glutamate5-semialdehyde  (cytosol)

327. fatty-acid--CoA ligase (n-C26:0), peroxisomal, EC 6.2.1.3
   ATP + CoA + H+ + hexacosanoate => PPi + AMP + Hexacosanoyl-CoA  (cytosol)

328. fatty-acid--CoA ligase (n-C24:0), peroxisomal, EC 6.2.1.3
   ATP + CoA + H+ + tetracosanoate => PPi + AMP + Lignoceroyl-CoA  (cytosol)

329. fatty-acid--CoA ligase (octadecynoate), EC 6.2.1.3
   ATP + CoA + H+ + octadecynoate => PPi + AMP + Octadecynoyl-CoA  (cytosol)

330. 3-hydroxyacyl-CoA dehydratase (3-hydroxyhexacosyl-CoA), peroxisomal, EC 4.2.1.17
   H2O + trans-Hexacos-2-enoyl-CoA <=> (S)-3-Hydroxyhexacosyl-CoA  (cytosol)

331. 4-amino-5-hydroxymethyl-2-methylpyrimidine synthetase
   AIR => Phosphate + Glycolaldehyde + Toxopyrimidine  (cytosol)

332. alpha-amylase, EC 3.2.1.1
   Starch <=> Dextrin  (cytosol)

333. alpha-N-arabinofuranosidase, EC 3.2.1.55
   2 H2O + Arabinan <=> 3 L-Arabinose  (cytosol)

334. Salicin 6-phosphate glucohydrolase, EC 3.2.1.86
   H2O + Salicin-6P => D-glucose-6-phosphate + Saligenin  (cytosol)

335. fatty-acid--CoA ligase (Iso-C16:1), EC 6.2.1.3
   ATP + CoA + Fatty acid (Iso-C16:1) => PPi + AMP + Iso-C16:1 CoA  (cytosol)

336. fatty-acid--CoA ligase (anteiso-C17:1), EC 6.2.1.3
   ATP + CoA + Fatty acid (Anteiso-C17:1) => PPi + AMP + Anteiso-C17:1 CoA  (cytosol)

337. fatty-acid--CoA ligase (Iso-C17:1), EC 6.2.1.3
   ATP + CoA + Fatty acid (Iso-C17:1) => PPi + AMP + Iso-C17:1 CoA  (cytosol)

338. dCMP deaminase (CMP), EC 3.5.4.12
   H2O + CMP + H+ => NH3 + UMP  (cytosol)

339. NAD kinase (GTP), EC 2.7.1.23
   NAD + GTP => NADP + GDP  (cytosol)

340. NAD kinase (dGTP), EC 2.7.1.23
   NAD + dGTP => NADP + dGDP  (cytosol)

341. NAD kinase (dTTP), EC 2.7.1.23
   NAD + TTP => NADP + dTDP  (cytosol)

342. 2,3-diketo-5-methylthio-1-phosphopentane degradation reaction
   3 H2O + 2,3-diketo5-methylthio-1-phosphopentane => Phosphate + Formate + 7 H+ + 4-methylthio 2-oxobutyrate  (cytosol)

343. CDP-glycerol:poly(glycerophosphate) glycerophosphotransferase, EC 2.7.8.12
   45 CDPglycerol + N-Acetyl-beta-D-mannosaminyl-1,4-N-acetyl-D- glucosaminyldiphosphoundecaprenol => 45 CMP + Prenol-45n teichoic acid  (cytosol)

344. Poly(glycerol-phosphate) alpha-glucosyltransferase, EC 2.4.1.52
   45 UDP-glucose + Prenol-45n teichoic acid => 45 UDP + Prenol-45n teichoic acid-glucose substituted  (cytosol)

345. isoheptadecanoyl-Diacylglycerol kinase, EC 2.7.1.107
   ATP + 1,2-Diisoheptadecanoyl-sn-glycerol => ADP + 1,2-diisoheptadecanoyl-sn-glycerol 3-phosphate  (cytosol)

346. anteisoheptadecanoyl-Diacylglycerol kinase, EC 2.7.1.107
   ATP + 1,2-Dianteisoheptadecanoyl-sn-glycerol => ADP + 1,2-dianteisoheptadecanoyl-sn-glycerol 3-phosphate  (cytosol)

347. isotetradecanoyl-Diacylglycerol kinase, EC 2.7.1.107
   ATP + 1,2-Diisotetradecanoyl-sn-glycerol => ADP + 1,2-diisotetradecanoyl-sn-glycerol 3-phosphate  (cytosol)

348. isopentadecanoyl-Diacylglycerol kinase, EC 2.7.1.107
   ATP + 1,2-Diisopentadecanoyl-sn-glycerol => ADP + 1,2-diisopentadecanoyl-sn-glycerol 3-phosphate  (cytosol)

349. anteisopentadecanoyl-Diacylglycerol kinase, EC 2.7.1.107
   ATP + 1,2-Dianteisopentadecanoyl-sn-glycerol => ADP + 1,2-dianteisopentadecanoyl-sn-glycerol 3-phosphate  (cytosol)

350. isohexadecanoyl-Diacylglycerol kinase, EC 2.7.1.107
   ATP + 1,2-Diisohexadecanoyl-sn-glycerol => ADP + 1,2-diisohexadecanoyl-sn-glycerol 3-phosphate  (cytosol)

351. palmitoyl-lipoteichoic acid synthesis (n=24), linked, unsubstituted, EC 2.7.8.12
   24 CDPglycerol + Diglucosyl-1,2 dipalmitoylglycerol => 24 CMP + Palmitoyllipoteichoic acid (n=24), linked, unsubstituted  (cytosol)

352. palmitoyl-lipoteichoic acid synthesis (n=24), linked, glucose substituted, EC 2.4.1.52
   24 UDP-glucose + Palmitoyllipoteichoic acid (n=24), linked, unsubstituted => 24 UDP + Palmitoyllipoteichoic acid (n=24), linked, glucose substituted  (cytosol)

353. myristoyl-lipoteichoic acid synthesis (n=24), linked, unsubstituted, EC 2.7.8.12
   24 CDPglycerol + Diglucosyl-1,2 dimyristoylglycerol => 24 CMP + Myristoyllipoteichoic acid (n=24), linked, unsubstituted  (cytosol)

354. myristoyl-lipoteichoic acid synthesis (n=24), linked, glucose substituted, EC 2.4.1.52
   24 UDP-glucose + Myristoyllipoteichoic acid (n=24), linked, unsubstituted => 24 UDP + Myristoyllipoteichoic acid (n=24), linked, glucose substituted  (cytosol)

355. stearoyl-lipoteichoic acid synthesis (n=24), linked, unsubstituted, EC 2.7.8.12
   24 CDPglycerol + Diglucosyl-1,2 distearoylglycerol => 24 CMP + Stearoyllipoteichoic acid (n=24), linked, unsubstituted  (cytosol)

356. stearoyl-lipoteichoic acid synthesis (n=24), linked, glucose substituted, EC 2.4.1.52
   24 UDP-glucose + Stearoyllipoteichoic acid (n=24), linked, unsubstituted => 24 UDP + Stearoyllipoteichoic acid (n=24), linked, glucose substituted  (cytosol)

357. isoheptadecanoyl-lipoteichoic acid synthesis (n=24), linked, unsubstituted, EC 2.7.8.12
   24 CDPglycerol + Diglucosyl-1,2 diisoheptadecanoylglycerol => 24 CMP + Isoheptadecanoyllipoteichoic acid (n=24), linked, unsubstituted  (cytosol)

358. isoheptadecanoyl-lipoteichoic acid synthesis (n=24), linked, glucose substituted, EC 2.4.1.52
   24 UDP-glucose + Isoheptadecanoyllipoteichoic acid (n=24), linked, unsubstituted => 24 UDP + Isoheptadecanoyllipoteichoic acid (n=24), linked, glucose substituted  (cytosol)

359. anteisoheptadecanoyl-lipoteichoic acid synthesis (n=24), linked, unsubstituted, EC 2.7.8.12
   24 CDPglycerol + Diglucosyl-1,2 dianteisoheptadecanoylglycerol => 24 CMP + Anteisoheptadecanoyllipoteichoic acid (n=24), linked, unsubstituted  (cytosol)

360. anteisoheptadecanoyl-lipoteichoic acid synthesis (n=24), linked, glucose substituted, EC 2.4.1.52
   24 UDP-glucose + Anteisoheptadecanoyllipoteichoic acid (n=24), linked, unsubstituted => 24 UDP + Anteisoheptadecanoyllipoteichoic acid (n=24), linked, glucose substituted  (cytosol)

361. isotetradecanoyl-lipoteichoic acid synthesis (n=24), linked, unsubstituted, EC 2.7.8.12
   24 CDPglycerol + Diglucosyl-1,2 diisotetradecanoylglycerol => 24 CMP + Isotetradecanoyllipoteichoic acid (n=24), linked, unsubstituted  (cytosol)

362. isotetradecanoyl-lipoteichoic acid synthesis (n=24), linked, glucose substituted, EC 2.4.1.52
   24 UDP-glucose + Isotetradecanoyllipoteichoic acid (n=24), linked, unsubstituted => 24 UDP + Isotetradecanoyllipoteichoic acid (n=24), linked, glucose substituted  (cytosol)

363. isopentadecanoyl-lipoteichoic acid synthesis (n=24), linked, unsubstituted, EC 2.7.8.12
   24 CDPglycerol + Diglucosyl-1,2 diisopentadecanoylglycerol => 24 CMP + Isopentadecanoyllipoteichoic acid (n=24), linked, unsubstituted  (cytosol)

364. isopentadecanoyl-lipoteichoic acid synthesis (n=24), linked, glucose substituted, EC 2.4.1.52
   24 UDP-glucose + Isopentadecanoyllipoteichoic acid (n=24), linked, unsubstituted => 24 UDP + Isopentadecanoyllipoteichoic acid (n=24), linked, glucose substituted  (cytosol)

365. anteisopentadecanoyl-lipoteichoic acid synthesis (n=24), linked, unsubstituted, EC 2.7.8.12
   24 CDPglycerol + Diglucosyl-1,2 dianteisopentadecanoylglycerol => 24 CMP + Anteisopentadecanoyllipoteichoic acid (n=24), linked, unsubstituted  (cytosol)

366. anteisopentadecanoyl-lipoteichoic acid synthesis (n=24), linked, glucose substituted, EC 2.4.1.52
   24 UDP-glucose + Anteisopentadecanoyllipoteichoic acid (n=24), linked, unsubstituted => 24 UDP + Anteisopentadecanoyllipoteichoic acid (n=24), linked, glucose substituted  (cytosol)

367. isohexadecanoyl-lipoteichoic acid synthesis (n=24), linked, unsubstituted, EC 2.7.8.12
   24 CDPglycerol + Diglucosyl-1,2 diisohexadecanoylglycerol => 24 CMP + Isohexadecanoyllipoteichoic acid (n=24), linked, unsubstituted  (cytosol)

368. isohexadecanoyl-lipoteichoic acid synthesis (n=24), linked, glucose substituted, EC 2.4.1.52
   24 UDP-glucose + Isohexadecanoyllipoteichoic acid (n=24), linked, unsubstituted => 24 UDP + Isohexadecanoyllipoteichoic acid (n=24), linked, glucose substituted  (cytosol)

369. fatty-acid--CoA ligase (Iso-C14:0), EC 6.2.1.3
   ATP + CoA + H+ + fa1 => PPi + AMP + Iso-C14:0 CoA  (cytosol)

370. fatty-acid--CoA ligase (anteiso-C15:0), EC 6.2.1.3
   ATP + CoA + H+ + fa4 => PPi + AMP + Anteiso-C15:0 CoA  (cytosol)

371. fatty-acid--CoA ligase (Iso-C15:0), EC 6.2.1.3
   ATP + CoA + H+ + fa3 => PPi + AMP + Iso-C15:0 CoA  (cytosol)

372. fatty-acid--CoA ligase (Iso-C16:0), EC 6.2.1.3
   ATP + CoA + H+ + fa6 => PPi + AMP + Iso-C16:0 CoA  (cytosol)

373. fatty-acid--CoA ligase (anteiso-C17:0), EC 6.2.1.3
   ATP + CoA + H+ + fa12 => PPi + AMP + Anteiso-C17:0 CoA  (cytosol)

374. fatty-acid--CoA ligase (Iso-C17:0), EC 6.2.1.3
   ATP + CoA + H+ + fa11 => PPi + AMP + Iso-C17:0 CoA  (cytosol)

375. S-Adenosyl-L-methionine:tRNA (guanine-N1-)-methyltransferase, EC 2.1.1.31
   S-Adenosyl-L-methionine + tRNA guanine => S-Adenosyl-homocysteine + H+ + tRNA containing N1-methylguanine  (cytosol)

376. S-Adenosyl-L-methionine:tRNA (guanine-N7-)-methyltransferase, EC 2.1.1.33
   S-Adenosyl-L-methionine + tRNA guanine => S-Adenosyl-homocysteine + tRNA containing N7-methylguanine  (cytosol)

377. rxn11599, EC 3.5.2.6
   H2O + Penicillin G => H+ + Benzylpenicilloic acid  (cytosol)

378. 4-(phosphonooxy)threonine:NAD oxidoreductase, EC 1.1.1.262
   NAD + 4-(Phosphonooxy)-threonine <=> NADH + CO2 + 3-Amino-2-oxopropyl phosphate  (cytosol)

379. ferrochelatase
   Fe2+ + Protoporphyrin <=> Heme + 2 H+  (cytosol)

380. adenine phosphoribosyltransferase, EC 2.4.2.7
   PPi + AICAR <=> PRPP + C04051  (cytosol)

381. 3-Hydroxybutyryl-CoA-hydratase
   H2O + Crotonyl-CoA <=> 3-Hydroxybutyryl-CoA  (cytosol)

382. 3-Hydroxybutyryl-CoA-reductase
   NAD + 3-Hydroxybutyryl-CoA <=> NADH + H+ + Acetoacetyl-CoA  (cytosol)

383. ferredoxin-NADP reductase, EC 1.18.1.2
   NADP + H+ + ferrodoxin (reduced form 4:2) <=> NADPH + ferrodoxin (oxidized form 4:2)  (cytosol)

384. L-Lactate dehydrogenase (menaquinone-7), EC 1.1.2.3
   L-Lactate + Menaquinone 7 => Pyruvate + mql7  (cytosol)

385. L-Lactate dehydrogenase (methylmenaquinone-7), EC 1.1.2.3
   L-Lactate + methylmenaquinone 7 => Pyruvate + methymenaquinol 7  (cytosol)

386. proline oxidase, EC 1.5.1.2
   L-Proline + Ubiquinone-8 => H+ + 1-Pyrroline-5-carboxylate + Ubiquinol-8  (cytosol)

387. Peptidoglycan subunit synthesis
   2 Undecaprenyl-diphospho-N-acetylmuramoyl--N-acetylglucosamine-L-ala-D-glu-meso-2-6-diaminopimeloyl-D-ala-D-ala => 2 H+ + 2 Bactoprenyl diphosphate + two linked disacharide pentapeptide murein units (uncrosslinked, middle of chain)  (cytosol)

388. ATP:N-acetyl-D-hexosamine 1-phosphotransferase, EC 2.7.1.162
   ATP + N-Acetyl-D-hexosamine <=> ADP + N-Acetyl-alpha-D-hexosamine 1-phosphate  (cytosol)

389. ATP:[protein]-L-tyrosine O-phosphotransferase (receptor-type), EC 2.7.10.1, 2.7.10.2, 2.7.12.1, 2.7.12.2
   ATP + Protein tyrosine => ADP + Protein tyrosine phosphate  (cytosol)

390. Protein-tyrosine-phosphate phosphohydrolase, EC 3.1.3.48
   H2O + Protein tyrosine phosphate => Phosphate + H+ + Protein tyrosine  (cytosol)